iron homeostasis pathway
Ictidomys tridecemlineatus, Rat Genome Database Pathway Ontology annotations

Those pathways involved in the proper balance of iron levels, uptake and transport, utilization and storage as needed by cells, tissues and organs. Iron is essential for many life processes but its reactivity makes it potentially dangerous.

Identifier: PW:0000590
Parent terms: is a metal homeostasis pathway
Child terms with annotated genes: iron transport pathway (14); iron storage pathway (5); iron utilization pathway (37)
Evidence codes: ISO sequence orthology

Genes annotated directly (8):
- Aco1 (aconitase 1): ISO PMID:25661197
- Fbxl5 (F-box and leucine rich repeat protein 5): ISO PMID:25661197
- Ireb2 (iron responsive element binding protein 2): ISO PMID:25661197
- Ncoa4 (nuclear receptor coactivator 4): ISO PMID:25661197
- Pcbp1 (poly(rC) binding protein 1): ISO PMID:25661197
- Pcbp2 (poly(rC) binding protein 2): ISO PMID:25661197
- Pcbp3 (poly(rC) binding protein 3): ISO PMID:25661197
- Pcbp4 (poly(rC) binding protein 4): ISO PMID:25661197

Further genes annotated to more specific terms (54):
Hspa9 Tfrc Ciao1 Abcb7 Fdx1 Alas1 Alas2 Cp Hscb Gfer Nubpl Slc25a37 Slc39a14 Nubp1 Prnp Tspo Hmbs Fdx2 LOC101970551 Slc25a38 Slc39a8 Fth1 Nfu1 Ciao2b Hamp
Ciao3 Slc40a1 Glrx5 Nfs1 Cybrd1 Nubp2 Isca1 Iscu Uros Urod Fech Mms19 Slc25a28 Ppox Steap3 Ciapin1 Slc11a2 Ndor1 Iba57 Heph Ftmt Ciao2a Lyrm4 Fdxr Alad
Cpox Bola3 Isca2 Ftl
